MapMan bin: Solute transport > carrier-mediated transport > IT superfamily > phosphate transporter (PHO)
Species: Gossypium hirsutum
Database: MapMan bin assignment (PLAZA 5.0)
Identifier: 24.2.7.4
Parent bin: Solute transport > carrier-mediated transport > IT superfamily

Genes assigned to this bin (23):
- Gohir.D02G126900
- Gohir.D12G175800
- Gohir.A13G123000
- Gohir.A04G058178
- Gohir.D05G305100
- Gohir.A05G307700
- Gohir.D13G077600
- Gohir.D10G157700
- Gohir.D09G012300
- Gohir.A12G173200
- Gohir.A02G040600
- Gohir.A05G368500
- Gohir.D04G046800
- Gohir.D05G305200
- Gohir.A01G097100
- Gohir.D12G166700
- Gohir.A12G163700
- Gohir.A09G013700
- Gohir.D13G127000
- Gohir.D02G046600
- Gohir.A05G305300
- Gohir.A03G102100
- Gohir.A10G109500
